L-histidine degradation into L-glutamate in Gottschalkia acidurici 9a

Class: Amino-acid degradation. Proteins placed by automatic annotation (unreviewed entries).

Other members. Genes: ftcD (Curi_c03010, K0AYC9)
